Organism: Homo sapiens

Components:
1. LALBA (Alpha-lactalbumin, UniProt P00709)
2. CSN3 (Kappa-casein, UniProt P07498)
3. ELP6 (Elongator complex protein 6, UniProt Q0PNE2)
4. ELP5 (Elongator complex protein 5, UniProt Q8TE02)
5. ELP4 (Elongator complex protein 4, UniProt Q96EB1)
6. PIPOX (Peroxisomal sarcosine oxidase, UniProt Q9P0Z9)

hu.MAP: huMAP3_04104.1
Evidence: machine learning method evidence used in automatic assertion (ECO:0008004)

Complex: Predicted complex CSN3-ELP4-ELP5-ELP6 and others
Complex Portal accession: CPX-25697